Galactose metabolism in Streptomyces aurantiacus

Class: Carbohydrate metabolism. Proteins placed by automatic annotation (unreviewed entries).

Member: galactokinase (EC 2.7.1.6). Genes: galK (GCM10017557_32590, A0A7G1P3A7)
  alpha-D-galactose + ATP = alpha-D-galactose 1-phosphate + ADP + H(+) [RHEA:13553]
Member: UDP-glucose--hexose-1-phosphate uridylyltransferase (EC 2.7.7.12). Genes: GCM10017557_32610 (A0A7G1P098)
  alpha-D-galactose 1-phosphate + UDP-alpha-D-glucose = alpha-D-glucose 1-phosphate + UDP-alpha-D-galactose [RHEA:13989]
Member: UDP-glucose 4-epimerase (EC 5.1.3.2). Genes: GCM10017557_11520 (A0A7G1NSR1), GCM10017557_32600 (A0A7G1P188), GCM10017557_50620 (A0A7G1P365)
  UDP-alpha-D-glucose = UDP-alpha-D-galactose [RHEA:22168]
